# Carbon fixation in photosynthetic organisms - Conchiformibius steedae
KEGG pathway cste00710
Organism: Conchiformibius steedae (Prokaryotes > Bacteria > Betaproteobacteria > Conchiformibius)
Genes are placed on KEGG's reference pathway by orthology. The organism may not use every step.
Only part of this genome's gene assignments is listed here.
Class: Metabolism > Energy metabolism

Reductive pentose phosphate cycle (Calvin cycle) (module M00165, partly present)
(1) CO2 + D-Ribulose 1,5-bisphosphate => 3-Phospho-D-glycerate. Reaction R00024.
(2) 3-Phospho-D-glycerate => 3-Phospho-D-glyceroyl phosphate. ATP + 3-Phospho-D-glycerate <=> ADP + 3-Phospho-D-glyceroyl phosphate (R01512, EC 2.7.2.3). Catalysed by phosphoglycerate kinase: H3L98_10655.
(3) 3-Phospho-D-glyceroyl phosphate => D-Glyceraldehyde 3-phosphate. D-Glyceraldehyde 3-phosphate + Orthophosphate + NAD+ <=> 3-Phospho-D-glyceroyl phosphate + NADH + H+ (R01061, EC 1.2.1.12). Catalysed by glyceraldehyde 3-phosphate dehydrogenase (phosphorylating): gap (H3L98_02255).
(4) D-Glyceraldehyde 3-phosphate <=> Glycerone phosphate (R01015, EC 5.3.1.1). Catalysed by triosephosphate isomerase (TIM): H3L98_10030.
(5) D-Glyceraldehyde 3-phosphate + Glycerone phosphate => D-Fructose 1,6-bisphosphate. D-Fructose 1,6-bisphosphate <=> Glycerone phosphate + D-Glyceraldehyde 3-phosphate (R01068, EC 4.1.2.13). Catalysed by fructose-bisphosphate aldolase, class II: H3L98_09625.
(6) D-Fructose 1,6-bisphosphate => D-Fructose 6-phosphate. D-Fructose 1,6-bisphosphate + H2O <=> D-Fructose 6-phosphate + Orthophosphate (R00762, EC 3.1.3.11). Catalysed by fructose-1,6-bisphosphatase I: H3L98_05495.
(7) D-Fructose 6-phosphate + D-Glyceraldehyde 3-phosphate <=> D-Erythrose 4-phosphate + D-Xylulose 5-phosphate (R01067, EC 2.2.1.1). Catalysed by transketolase: tkt (H3L98_08735).
(8) D-Erythrose 4-phosphate + Glycerone phosphate => Sedoheptulose 1,7-bisphosphate. Sedoheptulose 1,7-bisphosphate <=> Glycerone phosphate + D-Erythrose 4-phosphate (R01829, EC 4.1.2.13). Catalysed by fructose-bisphosphate aldolase, class II: H3L98_09625.
(9) From the product of step 7: D-Erythrose 4-phosphate + D-Fructose 6-phosphate => Sedoheptulose 7-phosphate + D-Glyceraldehyde 3-phosphate. Sedoheptulose 7-phosphate + D-Glyceraldehyde 3-phosphate <=> D-Erythrose 4-phosphate + D-Fructose 6-phosphate (R08575, EC 2.2.1.2). Catalysed by transaldolase: tal (H3L98_06590).
(10) From the product of step 8: Sedoheptulose 1,7-bisphosphate => Sedoheptulose 7-phosphate. Reaction R01845.
(11) Sedoheptulose 7-phosphate + D-Glyceraldehyde 3-phosphate <=> D-Ribose 5-phosphate + D-Xylulose 5-phosphate (R01641, EC 2.2.1.1). Catalysed by transketolase: tkt.
(12) D-Ribose 5-phosphate <=> D-Ribulose 5-phosphate (R01056, EC 5.3.1.6). Catalysed by ribose 5-phosphate isomerase A: rpiA (H3L98_03350).
(13) From the product of step 11: D-Xylulose 5-phosphate => D-Ribulose 5-phosphate. D-Ribulose 5-phosphate <=> D-Xylulose 5-phosphate (R01529, EC 5.1.3.1). Catalysed by ribulose-phosphate 3-epimerase: rpe (H3L98_09040).
(14) D-Ribulose 5-phosphate => D-Ribulose 1,5-bisphosphate. Reaction R01523.

Further reactions
- Oxaloacetate => (S)-Malate. (S)-Malate + NAD+ <=> Oxaloacetate + NADH + H+ (R00342, EC 1.1.1.37). Catalysed by malate dehydrogenase: H3L98_07085.
- (S)-Malate <=> Pyruvate + CO2. (S)-Malate + NADP+ <=> Pyruvate + CO2 + NADPH + H+ (R00216, EC 1.1.1.40). Catalysed by malate dehydrogenase (oxaloacetate-decarboxylating)(NADP+): H3L98_06625.
